Pathway: Ascorbate and aldarate metabolism - Aeromonas schubertii
KEGG pathway asr00053
Organism: Aeromonas schubertii (Prokaryotes > Bacteria > other Gammaproteobacteria > Aeromonas)
Projected from a reference pathway through KEGG orthologs, so not all of it need apply to this organism.
Only part of this genome's gene assignments is listed here.
Class: Metabolism > Carbohydrate metabolism

Reactions
  UDP-glucose => UDP-glucuronate. UDP-glucose + H2O + 2 NAD+ <=> UDP-glucuronate + 2 NADH + 2 H+ (R00286, EC 1.1.1.22). Catalysed by UDPglucose 6-dehydrogenase: udg (WL1483_1988).
  Ascorbate => L-Ascorbate 6-phosphate. Protein N(pi)-phospho-L-histidine + Ascorbate <=> Protein histidine + L-Ascorbate 6-phosphate (R07671, EC 2.7.1.194). Catalysed by ascorbate PTS system EIIA or EIIAB component: WL1483_1861; ascorbate PTS system EIIB component: WL1483_1249; ascorbate PTS system EIIC component: WL1483_4332.
